Integrated stress response (ISR) signaling pathway - Aerococcus urinaehominis
KEGG pathway auh04156
Organism: Aerococcus urinaehominis (Prokaryotes > Bacteria > Bacilli > Aerococcus)
Projected from a reference pathway through KEGG orthologs, so not all of it need apply to this organism.
Class: Cellular Processes > Cell growth and death

## Genes
* AWM75_06975: tRNA-Met [K14230]
* AWM75_06980: tRNA-Met [K14230]
* AWM75_06990: tRNA-Met [K14230]
* AWM75_07025: tRNA-Met [K14230]
* dnaK (AWM75_01860): molecular chaperone DnaK [K04043]
* groEL (AWM75_05070): molecular chaperone GroEL [K04077; EC 5.6.1.7]
